A KEGG organism pathway
Organism: Rhodospirillum centenum (Prokaryotes > Bacteria > Alphaproteobacteria > Rhodospirillum)
Projected from a reference pathway through KEGG orthologs, so not all of it need apply to this organism.

Genes
vanX (RC1_2612): D-alanyl-D-alanine dipeptidase VanX [K08641; EC 3.4.13.22]
ddlB (RC1_0609): D-alanine--D-alanine ligase B [K01921; EC 6.3.2.4]
alr (RC1_1578): alanine racemase [K01775; EC 5.1.1.1]
murF (RC1_0617): UDP-N-acetylmuramoylalanyl-D-glutamyl-2,6-diaminopimelate--D-alanyl-D-alanyl ligase [K01929; EC 6.3.2.10]
mraY (RC1_0616): phospho-N-acetylmuramoyl-pentapeptide-transferase [K01000; EC 2.7.8.13]
murG (RC1_0613): UDP-N-acetylglucosamine--N-acetylmuramyl-(pentapeptide) pyrophosphoryl-undecaprenol N-acetylglucosamine transferase [K02563; EC 2.4.1.227]

Name of this pathway: Vancomycin resistance - Rhodospirillum centenum
KEGG pathway rce01502
Class: Human Diseases > Drug resistance: antimicrobial

Vancomycin (VCM) is a glycopeptide antibiotic agent that inhibits the synthesis of peptidolgycan in the production of bacterial cell walls. It is active in most Gram-positive bacteria and acts by binding to the D-Ala-D-Ala C-terminus of pentapeptide, thus blocking the addition of subunits to the peptidoglycan backbone. The resistance to VCM was first described among enterococci in the late 1980s in Europe. Subsequently, vancomycin-resistant enteococci (VRE) have been observed in many countries. The genes encoding resistance are carried on plasmids that can tranfer themselves from cell to cell and on tranponsons that can jump from plamids to the chromosome. Up to now, at least six resistance operon types are characterized, namely VanA, VanB, VanC, VanD, VanE and VanG. The VanA and VanB operons are detected on plasmids or in the chromosome, whereas the rest are found in the chromosome. In addition, Streptomyces, which is non-pathogenic, non-glycopeptide-producing actinomycete, also shows high-level resistance to VCM. In Streptomyces, novel genes (vanK and vanJ) are characterized with no counterparts found in the resistance clusters of pathogenic bacteria. The expression of vancomycin resistance pathway is induced by the VanS-VanR two component system, and D-Ala-D-Lac or D-Ala-D-Ser dipsipeptides are formed in place of D-Ala-D-Ala dipeptide. Thus, VCM cannot bind to pentadepsipeptide[D-Lac] or pentadepsipeptide[D-Ser]. The D-Ala-D-Lac variation shows high levels of resistance to VCM, especially in VanA type, wheras the D-Ala-D-Ser variation shows low levels of resistance. The modified pepidoglycan can interact with cross-linking enzymes (PBPs), thus cell wall is successfully formed.
